Organism: Thalassovita mangrovi. Proteins placed by automatic annotation (unreviewed entries).

Sub-pathway: pyridoxine 5'-phosphate from D-erythrose 4-phosphate
Step 4 of 5: 4-hydroxythreonine-4-phosphate dehydrogenase (EC 1.1.1.262). Genes: pdxA (GR167_01580, A0A6L8LDG0)
  4-(phosphooxy)-L-threonine + NAD(+) = 3-amino-2-oxopropyl phosphate + CO2 + NADH [RHEA:32275]
Step 5 of 5: pyridoxine 5'-phosphate synthase (EC 2.6.99.2). Genes: pdxJ (GR167_15655, A0A6L8LLI7)
  3-amino-2-oxopropyl phosphate + 1-deoxy-D-xylulose 5-phosphate = pyridoxine 5'-phosphate + phosphate + 2 H2O + H(+) [RHEA:15265]

Pathway: pyridoxine 5'-phosphate biosynthesis (cofactor biosynthesis) in Thalassovita mangrovi.
